Organism: Lactobacillus acidophilus NCFM, genome GCF_000011985.1 (Bacilli); 1 of 6 orthologous groups of one pathway present.

- PckA, Phosphoenolpyruvate carboxykinase, ATP-dependent (COG1866; EC 4.1.1.49): LBA_RS02460 (WP_003546143.1, 552 aa)
  oxaloacetate + ATP = phosphoenolpyruvate + ADP + CO2
Not found in this genome: PpsA (COG0574), PckG (COG1274), Fbp (COG0158), FbpC (COG3855), SuhB (COG0483)

Pathway or system: Gluconeogenesis.
